glucose degradation (oxidative) in Hypericibacter adhaerens
Subsystem of Hypericibacter-adhaerens (paromita98/RECONSTRUCTION-OF-GENOME-SCALE-METABOLIC-MODEL), a genome-scale metabolic model of Hypericibacter adhaerens. It holds 9 reactions.

1. L-Arabinono-1,5-lactone lactonohydrolase, EC 3.1.1.17
   H2O + L-Arabinono-1,5-lactone -> H+ + L-Arabinonate  (cytosol)

2. L-Gulono-1,4-lactone lactonohydrolase, EC 3.1.1.17
   H2O + L-Gulonolactone <-> H+ + Gulonate  (cytosol)

3. epsilon-Caprolactone lactonohydrolase, EC 3.1.1.17
   H2O + 2-Oxepanone -> H+ + 6-Hydroxyhexanoate  (cytosol)

4. L-Dehydroascorbate lactonohydrolase, EC 3.1.1.17
   H2O + Dehydroascorbate -> 2,3-Dioxo-L-gulonate  (cytosol)

5. D-glucose:ubiquinone oxidoreductase, EC 1.1.5.2
   D-Glucose + Q -> Gluconolactone + QH2  (cytosol)

6. D-Glucono-1,5-lactone lactonohydrolase, EC 3.1.1.17
   H2O + Gluconolactone -> H+ + GLCN  (cytosol)

7. D-Gluconate:(acceptor) 2-oxidoreductase, EC 1.1.99.3
   H+ + FAD + GLCN -> FADH2 + 2-Dehydro-D-gluconate  (cytosol)

8. D-glucose:ubiquinone oxidoreductase, EC 1.1.5.2
   beta-D-Glucose + Q -> Gluconolactone + QH2  (cytosol)

9. D-glucose:ubiquinone oxidoreductase, EC 1.1.5.2
   Q + ALPHA-D-GLUCOSE -> Gluconolactone + QH2  (cytosol)